Exchange and demand reactions in unclassified Barnesiellaceae (metagenomic species pangenome msp_1826)
Subsystem of Gut microbiome atlas model msp_1826, a genome-scale metabolic model of unclassified Barnesiellaceae (metagenomic species pangenome msp_1826). It holds 141 reactions.

Boundary reactions, boundary, both ways: Cl-; Cu2+; Mg; Ca2+; H2O; Fe2+; fe3; L-Alanine; L-Arginine; L-Asparagine; L-Aspartate; L-Cysteine; L-Glutamate; L-Glutamine; L-Histidine; L-Isoleucine; L-Leucine; L-Lysine; L-Methionine; L-Phenylalanine; L-Threonine; L-Tryptophan; L-Tyrosine; L-Valine; Glycine; L-Proline; Mn2+; Co2+; Folate; H+; Zn2+; L-Serine.

Boundary reactions, boundary, enters the system: Sulfate; Phosphate; D-Glucose; Adenosine; AMP; Deoxyadenosine; Deoxycytidine; D-Ribose; Heme; HYXN; Inosine; LACT; L-Arabinose; Maltose; Niacin; Pyridoxal; Riboflavin; Sucrose; Thymidine; Thyminose; Uracil; Uridine; D-Arabinose; PAN; D-Fructose; D-Mannose; L-Rhamnose; beta D-Galactose; Starch; Melibiose.

Boundary reactions, boundary, closed by default: NH3; Nitrite; O2; Amylotriose; BIOT; Cytidine; Cytosine; D-Alanine; Deoxyguanosine; Deoxyinosine; Deoxyuridine; D-Serine; GLUM; Glycerol; GSH; Guanine; Homocysteine; L-Inositol; Ornithine; PPi; XAN; 5'-Deoxyadenosine; Calomide; Carnosine; Cbl; Citrate; Cys-Gly; Glycolaldehyde; Maltohexaose; Methanol; N-Acetyl-D-glucosamine; Putrescine; Sorbitol; Spermidine; Taurine; Thiamin; TRHL; Oxidized glutathione; Adenine; Nicotinamide; D-Glutamate; Nitrate; N-Acetyl-D-mannosamine; Siroheme; Selenate; Menaquinone 7; 2-Demethylmenaquinone 8; Menaquinone 8; Ubiquinone-8; ABEE; Neu5Ac; Nicotinamide ribonucleotide; 1,2-Diacyl-sn-glycerol dioctadecanoyl; Oxalate; L-Fucose; Arabinan; Amylose; Melitose; H2O2; Sulfite.

Boundary reactions, boundary, leaves the system: Biomass; Butyrate; D-Lactate; Ethanol; Formate; L-Lactate; Propionate; CO2; Acetate; Succinate; (S,S)-2,3-Butanediol; H2S; Acetaldehyde; Choline; Acetoacetate; Formaldehyde; Fumarate; indol; Isovaleric acid.